# Fmnl3
Organism: Mus musculus (translated from human by orthology)
Evidence: text mining, prediction, high-throughput screens or automatic expansion of pathway diagrams; not curated as such by hand
Identifier: Q6ZPF4
Protein name: Formin-like protein 3

Text-mined or predicted regulation:
1. Transcription factors without a cited paper, each regulates transcription of Fmnl3: Cebpa, E2f1, E2f4, Egr1, Hnf4a, Tfap2c, Znf263 [PAZAR, DoRothEA confidence D]; Ctcf [ENCODE-proximal, PAZAR, DoRothEA confidence D]; E2f6, Rad21 [ENCODE-proximal]; Ebf1, Irf4, Maf, Nfkb1, Nfkb2, Rbpj, Rela, Relb, Sp2, Spib [ReMap, DoRothEA confidence D]; Ets1 [ARACNe-GTEx, PAZAR, ReMap, DoRothEA confidence B]; Fli1, Lyl1, Mef2c [ARACNe-GTEx, ReMap, DoRothEA confidence C]; Sox2 [HOCOMOCO, JASPAR, PAZAR, DoRothEA confidence C]